# Glycolysis / Gluconeogenesis - Flavobacterium oryzagri
KEGG pathway flk00010
Organism: Flavobacterium oryzagri (Prokaryotes > Bacteria > Bacteroidota > Flavobacterium)
The steps and any description are KEGG's general ones. This genome's genes are matched to them by orthology.
Only part of this genome's gene assignments is listed here.
Class: Metabolism > Carbohydrate metabolism

## Reactions
* D-Fructose 6-phosphate => D-Fructose 1,6-bisphosphate. ATP + D-Fructose 6-phosphate <=> ADP + D-Fructose 1,6-bisphosphate (R00756, EC 2.7.1.11). Catalysed by 6-phosphofructokinase 1: pfkA (SCB73_20700).
* Glycerone phosphate <=> D-Glyceraldehyde 3-phosphate. D-Glyceraldehyde 3-phosphate <=> Glycerone phosphate (R01015, EC 5.3.1.1). Catalysed by triosephosphate isomerase (TIM): tpiA (SCB73_15035).
* Phosphoenolpyruvate => Pyruvate. ATP + Pyruvate <=> ADP + Phosphoenolpyruvate (R00200, EC 2.7.1.40). Catalysed by pyruvate kinase: pyk (SCB73_07515).
* Enzyme N6-(dihydrolipoyl)lysine <=> Enzyme N6-(lipoyl)lysine. Enzyme N6-(dihydrolipoyl)lysine + NAD+ <=> Enzyme N6-(lipoyl)lysine + NADH + H+ (R07618, EC 1.8.1.4). Catalysed by dihydrolipoyl dehydrogenase: lpdA (SCB73_12215), lpdA (SCB73_21135).
* Acetate => Acetyl-CoA. ATP + Acetate + CoA <=> AMP + Diphosphate + Acetyl-CoA (R00235, EC 6.2.1.1). Catalysed by acetyl-CoA synthetase: acs (SCB73_17220).
